Phenylacetate degradation in Kribbella soli

Class: Aromatic compound metabolism. Proteins placed by automatic annotation (unreviewed entries).

Member: phenylacetate--CoA ligase (EC 6.2.1.30). Genes: paaF (E0H45_09695, A0A4R0HL80)
  2-phenylacetate + ATP + CoA = phenylacetyl-CoA + AMP + diphosphate [RHEA:20956]
